Path2Models BMID000000141766: Chloroalkane and chloroalkene degradation
Organism: Thermoanaerobacter brockii subsp. finnii (strain ATCC 43586 / DSM 3389 / AKO-1)
3 reactions and 2 genes.
The model assigns no subsystems; reactions are grouped by the KEGG pathway of their KEGG reaction, so a group may be only a fragment of its pathway. Arrows are two-way because the pipeline did not curate directions.

reaction | equation | compartment | EC | gene rule | PMID
MNXR16035_i: R05351 | H(+) + NADH(2-) + acetyl-CoA(4-) <-> CoA + oxirane + NAD(+) | intracellular | 1.1.1.- | Thebr_2027 | -
MNXR15972_i: trans-3-Chloro-2-propene-1-ol:NAD+ oxidoreductase | H(+) + NADH(2-) + trans-3-Chloroallyl aldehyde <-> 3-chloroprop-2-en-1-ol + NAD(+) | intracellular | 1.1.1.1 | Thebr_0212 | -
MNXR15973_i: cis-3-chloro-2-propene-1-ol:NAD+ oxidoreductase | H(+) + NADH(2-) + cis-3-Chloroallyl aldehyde <-> cis-3-chloroprop-2-en-1-ol + NAD(+) | intracellular | 1.1.1.1 | Thebr_0212 | -

Genes: Thebr_2027, Thebr_0212